Phospholipid metabolism in Candidatus Synechococcus spongiarum LMB bulk15M

Class: Lipid metabolism. Proteins placed by automatic annotation (unreviewed entries).

Member: acyl phosphate:glycerol-3-phosphate acyltransferase (EC 2.3.1.275). Genes: plsY (BV61_00900, A0A1T1D3F0)
  an acyl phosphate + sn-glycerol 3-phosphate = a 1-acyl-sn-glycero-3-phosphate + phosphate [RHEA:34075]
